Organism: Arabidopsis thaliana
Source: MapMan bin assignment (MapMan store resource 532)

Pseudouridine synthase component Nap57/CBF5 (1):
- NAP57 (homologue of NAP57)

Core component Gar1 (2):
AT3G03920 AT5G18180

Core component Nop10 (1):
NOP10

Non-core component Nhp2/Naf1 (1):
- NAF1 (nuclear assembly factor 1)

MapMan bin: Protein biosynthesis > ribosome biogenesis > rRNA biosynthesis > post-transcriptional rRNA modification > pseudouridylation > H/ACA small nucleolar ribonucleoprotein (snoRNP) rRNA pseudouridylation complex
Identifier: 17.1.1.2.2.1
Parent bin: Protein biosynthesis > ribosome biogenesis > rRNA biosynthesis > post-transcriptional rRNA modification > pseudouridylation
Child terms with annotated genes: Protein biosynthesis > ribosome biogenesis > rRNA biosynthesis > post-transcriptional rRNA modification > pseudouridylation > H/ACA small nucleolar ribonucleoprotein (snoRNP) rRNA pseudouridylation complex > pseudouridine synthase component Nap57/CBF5 (1); Protein biosynthesis > ribosome biogenesis > rRNA biosynthesis > post-transcriptional rRNA modification > pseudouridylation > H/ACA small nucleolar ribonucleoprotein (snoRNP) rRNA pseudouridylation complex > core component Gar1 (2); Protein biosynthesis > ribosome biogenesis > rRNA biosynthesis > post-transcriptional rRNA modification > pseudouridylation > H/ACA small nucleolar ribonucleoprotein (snoRNP) rRNA pseudouridylation complex > core component Nop10 (1); Protein biosynthesis > ribosome biogenesis > rRNA biosynthesis > post-transcriptional rRNA modification > pseudouridylation > H/ACA small nucleolar ribonucleoprotein (snoRNP) rRNA pseudouridylation complex > non-core component Nhp2/Naf1 (1)
